Ubiquinone biosynthesis in Candidatus Woesearchaeota archaeon

Genome GCA_020343615.1 (Other_Archaea); 1 of 9 orthologous groups present.

- UbiG, 2-polyprenyl-6-hydroxyphenol methylase (COG2227; EC 2.1.1.222): JSW73_02990 (UCD03477.1, 250 aa), JSW73_03670 (UCD03612.1, 266 aa), JSW73_04375 (UCD03747.1, 218 aa)
Not found in this genome: UbiC (COG3161), UbiA (COG0382), UbiD (COG0043), UbiX (COG0163), UbiH (COG0654), AarF (COG0661), COQ7 (COG2941), COQ4 (COG5031)
